ANL2 targets
Arabidopsis thaliana, PlantRegMap

Transcription factor gene: AT4G00730

Targets with a motif in open or footprinted chromatin (104):
ACR3, AGO4, ANAC087, ARA4, ARO4, AT1G04200, AT1G05320, AT1G11110, AT1G16515, AT1G26773, AT1G48640, AT1G53530, AT1G54650, AT1G61900, AT1G65010, AT1G68680, AT1G71710, AT1G72240, AT1G76620, AT1G77525, AT1G78310, AT1G79150, AT1G80380, AT1G80540, AT2G02780,
AT2G28150, AT2G33490, AT2G35637, AT2G42425, AT2G46520, AT3G01980, AT3G03870, AT3G06770, AT3G11490, AT3G13000, AT3G14380, AT3G55900, AT3G55910, AT3G56060, AT3G56310, AT3G60420, AT3G61947, AT3G62120, AT4G08570, AT4G13110, AT4G31860, AT4G32390, AT5G01090, AT5G02890, AT5G08510,
AT5G13400, AT5G14210, AT5G14230, AT5G16240, AT5G18490, AT5G22270, AT5G25100, AT5G39030, AT5G40340, AT5G49410, AT5G60250, AT5G62360, AT5G62610, AT5G62770, AT5G63440, AT5G64850, AUD1, BGLU18, CBSX4, CR4, CYCP4;1, DELTA-VPE, DRB5, EDA11, ELO1,
FAMT, FAP3, GLX2-1, GPAT2, HKL3, HMG1, KCS10, KLCR3, LCD, LTPG2, MAPKKK19, MAPKKK21, MBD11, NET4B, NPGR2, PGL34, PME2, POP1, RGF6, RSR4, SEN2, SETH3, SPA2, SQE3, SVL3,
TLP9, TMM, TNO1, WIT2
